Organism: Petunia axillaris
Source: MapMan bin assignment (PLAZA 5.0)

Genes assigned to this bin (1):
- Peaxi162Scf00310g00083

MapMan bin: RNA processing > organelle machinery > RNA modification > C-to-U RNA editing > PPR-type RNA editing factor activities > RNA editing factor (AEF1)
Identifier: 16.11.3.3.4.43
Parent bin: RNA processing > organelle machinery > RNA modification > C-to-U RNA editing > PPR-type RNA editing factor activities
